# Nucleotide excision repair - Aeropyrum pernix
KEGG pathway ape03420
Organism: Aeropyrum pernix (Prokaryotes > Archaea > Thermoproteota > Aeropyrum)
Genes are placed on KEGG's reference pathway by orthology. The organism may not use every step.
Class: Genetic Information Processing > Replication and repair

Nucleotide excision repair (NER) is a mechanism to recognize and repair bulky DNA damage caused by compounds, environmental carcinogens, and exposure to UV-light. In humans hereditary defects in the NER pathway are linked to at least three diseases: xeroderma pigmentosum (XP), Cockayne syndrome (CS), and trichothiodystrophy (TTD). The repair of damaged DNA involves at least 30 polypeptides within two different sub-pathways of NER known as transcription-coupled repair (TCR-NER) and global genome repair (GGR-NER). TCR refers to the expedited repair of lesions located in the actively transcribed strand of genes by RNA polymerase II (RNAP II). In GGR-NER the first step of damage recognition involves XPC-hHR23B complex together with XPE complex (in prokaryotes, uvrAB complex). The following steps of GGR-NER and TCR-NER are similar.

Genes:
  APE_0322.1: putative DNA repair helicase Rad3 [K10844; EC 5.6.2.3]
  APE_1436.1: repair endonuclease XPF [K10848; EC 3.1.-.-]
  APE_0162: DNA polymerase sliding clamp A [K04802]
  APE_0441.1: DNA polymerase sliding clamp B2 [K04802]
  APE_2182: DNA polymerase sliding clamp B1 [K04802]
  APE_1094.1: ADP-dependent DNA ligase [K10747; EC 6.5.1.1, 6.5.1.6, 6.5.1.7]

Related pathways:
  RNA polymerase
